Pathway: O-Antigen repeat unit biosynthesis - Selenomonas timonae
KEGG pathway stim00542
Organism: Selenomonas timonae (Prokaryotes > Bacteria > other Bacillota > Selenomonas)
Genes are placed on KEGG's reference pathway by orthology. The organism may not use every step.
Only part of this genome's gene assignments is listed here.
Class: Metabolism > Glycan biosynthesis and metabolism

[Genes]
- H1B31_04555: undecaprenyl/decaprenyl-phosphate alpha-N-acetylglucosaminyl 1-phosphate transferase [K02851; EC 2.7.8.33, 2.7.8.35]
